Pathway: Alanine, aspartate and glutamate metabolism - Anoplopoma fimbria (sablefish)
KEGG pathway afb00250
Organism: Anoplopoma fimbria (sablefish) (Eukaryotes > Animals > Fishes > other Teleostei)
Derived from the reference map by orthology, which does not show that the pathway is active here.
Class: Metabolism > Amino acid metabolism

[GABA (gamma-Aminobutyrate) shunt (module M00027, complete in this genome)]
1. L-Glutamate => 4-Aminobutanoate. L-Glutamate <=> 4-Aminobutanoate + CO2 (R00261, EC 4.1.1.15). Catalysed by glutamate decarboxylase: gad2 (129110568), 129113062, 129104291, gad3 (129094132).
2. 4-Aminobutanoate <=> Succinate semialdehyde. 4-Aminobutanoate + 2-Oxoglutarate <=> Succinate semialdehyde + L-Glutamate (R01648, EC 2.6.1.19). Catalysed by 4-aminobutyrate aminotransferase / (S)-3-amino-2-methylpropionate transaminase: abat (129097962).
3. Succinate semialdehyde => Succinate. Succinate semialdehyde + NAD+ + H2O <=> Succinate + NADH + H+ (R00713, EC 1.2.1.24). Catalysed by succinate-semialdehyde dehydrogenase: aldh5a1 (129116471).

[Further reactions]
* L-Glutamate <=> Ammonia + 2-Oxoglutarate. L-Glutamate + NAD+ + H2O <=> 2-Oxoglutarate + Ammonia + NADH + H+ (R00243, EC 1.4.1.3). Catalysed by glutamate dehydrogenase (NAD(P)+): glud1b (129090955), 129091965.
* L-Glutamate <=> Ammonia + 2-Oxoglutarate. L-Glutamate + NADP+ + H2O <=> 2-Oxoglutarate + Ammonia + NADPH + H+ (R00248, EC 1.4.1.3). Catalysed by glutamate dehydrogenase (NAD(P)+): glud1b, 129091965.
* L-Glutamate => L-Glutamine. ATP + L-Glutamate + Ammonia <=> ADP + Orthophosphate + L-Glutamine (R00253, EC 6.3.1.2). Catalysed by glutamine synthetase: glulb (129095125), 129102425, glula (129115688).
* L-Glutamine => Ammonia + L-Glutamate. L-Glutamine + H2O <=> L-Glutamate + Ammonia (R00256, EC 3.5.1.2, 6.3.5.5). Catalysed by glutaminase: glsb (129104816), gls2b (129105328), 129099975, 129112002, glsl (129108726); carbamoyl-phosphate synthase / aspartate carbamoyltransferase / dihydroorotase: cad (129107088).
* Ammonia => Carbamoyl phosphate. 2 ATP + Ammonia + CO2 + H2O <=> 2 ADP + Orthophosphate + Carbamoyl phosphate (R00149, EC 6.3.4.16). Catalysed by carbamoyl-phosphate synthase (ammonia): cps1 (129104485).
* L-Glutamine => Carbamoyl phosphate. 2 ATP + L-Glutamine + HCO3- + H2O <=> 2 ADP + Orthophosphate + L-Glutamate + Carbamoyl phosphate (R00575, EC 6.3.5.5). Catalysed by carbamoyl-phosphate synthase / aspartate carbamoyltransferase / dihydroorotase: cad.
* 2-Oxoglutaramate => 2-Oxoglutarate. 2-Oxoglutaramate + H2O <=> 2-Oxoglutarate + Ammonia (R00269, EC 3.5.1.3). Catalysed by omega-amidase: nit2 (129094552).
* L-Glutamine => D-Glucosamine 6-phosphate. L-Glutamine + D-Fructose 6-phosphate <=> L-Glutamate + D-Glucosamine 6-phosphate (R00768, EC 2.6.1.16). Catalysed by glutamine---fructose-6-phosphate transaminase (isomerizing): gfpt2 (129089866), gfpt1 (129100827).
* L-Glutamine => 5-Phosphoribosylamine. 5-Phosphoribosylamine + Diphosphate + L-Glutamate <=> L-Glutamine + 5-Phospho-alpha-D-ribose 1-diphosphate + H2O (R01072, EC 2.4.2.14). Catalysed by amidophosphoribosyltransferase: ppat (129094578).
* (S)-1-Pyrroline-5-carboxylate <=> L-Glutamate. (S)-1-Pyrroline-5-carboxylate + NAD+ + 2 H2O <=> L-Glutamate + NADH + H+ (R00707, EC 1.2.1.88). Catalysed by 1-pyrroline-5-carboxylate dehydrogenase: aldh4a1 (129105704).
* (S)-1-Pyrroline-5-carboxylate <=> L-Glutamate. (S)-1-Pyrroline-5-carboxylate + NADP+ + 2 H2O <=> L-Glutamate + NADPH + H+ (R00708, EC 1.2.1.88). Catalysed by 1-pyrroline-5-carboxylate dehydrogenase: aldh4a1.
* Citrate => beta-Citryl-L-glutamate. ATP + Citrate + L-Glutamate <=> ADP + Orthophosphate + beta-Citryl-L-glutamate (R10677, EC 6.3.1.17). Catalysed by beta-citrylglutamate/N-acetylaspartylglutamate synthase: rimkla (129100051).
* L-Alanine <=> Pyruvate. L-Alanine + 2-Oxoglutarate <=> Pyruvate + L-Glutamate (R00258, EC 2.6.1.2). Catalysed by alanine transaminase: 129089264, 129094588, 129094657, si:ch211-217a12.1 (129110504), gpt (129111614), gpt2 (129102346).
* L-Alanine => Pyruvate. L-Alanine + Glyoxylate <=> Pyruvate + Glycine (R00369, EC 2.6.1.44). Catalysed by alanine-glyoxylate transaminase / (R)-3-amino-2-methylpropionate-pyruvate transaminase: 129102107, 129102201; alanine-glyoxylate transaminase / serine-glyoxylate transaminase / serine-pyruvate transaminase: agxtb (129112547), agxta (129094234).
* 2-Oxosuccinamate => Oxaloacetate. 2-Oxosuccinamate + H2O <=> Oxaloacetate + Ammonia (R00348, EC 3.5.1.3). Catalysed by omega-amidase: nit2.
* L-Aspartate <=> Oxaloacetate. L-Aspartate + 2-Oxoglutarate <=> Oxaloacetate + L-Glutamate (R00355, EC 2.6.1.1). Catalysed by aspartate aminotransferase, cytoplasmic: 129095311, got1l1 (129100747), got1 (129092096); aspartate aminotransferase, mitochondrial: got2b (129100269).
* L-Aspartate => Oxaloacetate. L-Aspartate + H2O + Oxygen <=> Oxaloacetate + Ammonia + Hydrogen peroxide (R00357, EC 1.4.3.2). Catalysed by L-amino-acid oxidase: il4i1 (129094755), 129093284, 129093496.
* D-Aspartate => Oxaloacetate. D-Aspartate + H2O + Oxygen <=> Oxaloacetate + Ammonia + Hydrogen peroxide (R00359, EC 1.4.3.1). Catalysed by D-aspartate oxidase: ddo (129103461).
* L-Asparagine => L-Aspartate. L-Asparagine + H2O <=> L-Aspartate + Ammonia (R00485, EC 3.5.1.1). Catalysed by L-asparaginase / beta-aspartyl-peptidase: asrgl1 (129092577), si:dkey-103j14.5 (129092629).
* L-Aspartate => N-Acetyl-L-aspartate. Acetyl-CoA + L-Aspartate <=> CoA + N-Acetyl-L-aspartate (R00487, EC 2.3.1.17). Catalysed by aspartate N-acetyltransferase: 129095401, aspnat (129093533).
* L-Aspartate <=> L-Asparagine. ATP + L-Aspartate + L-Glutamine + H2O <=> AMP + Diphosphate + L-Asparagine + L-Glutamate (R00578, EC 6.3.5.4). Catalysed by asparagine synthase (glutamine-hydrolysing): asns (129096769).
* L-Aspartate => N6-(1,2-Dicarboxyethyl)-AMP. GTP + IMP + L-Aspartate <=> GDP + Orthophosphate + N6-(1,2-Dicarboxyethyl)-AMP (R01135, EC 6.3.4.4). Catalysed by adenylosuccinate synthase: adss2l (129113125), adss1 (129103001), adss2 (129092379).
* N6-(1,2-Dicarboxyethyl)-AMP => Fumarate. N6-(1,2-Dicarboxyethyl)-AMP <=> Fumarate + AMP (R01083, EC 4.3.2.2). Catalysed by adenylosuccinate lyase: adsl (129098419).
* L-Aspartate => N-Carbamoyl-L-aspartate. Carbamoyl phosphate + L-Aspartate <=> Orthophosphate + N-Carbamoyl-L-aspartate (R01397, EC 2.1.3.2). Catalysed by carbamoyl-phosphate synthase / aspartate carbamoyltransferase / dihydroorotase: cad.
* L-Aspartate => N-(L-Arginino)succinate. ATP + L-Citrulline + L-Aspartate <=> AMP + Diphosphate + N-(L-Arginino)succinate (R01954, EC 6.3.4.5). Catalysed by argininosuccinate synthase: ass1 (129102116).
* N-(L-Arginino)succinate => Fumarate. N-(L-Arginino)succinate <=> Fumarate + L-Arginine (R01086, EC 4.3.2.1). Catalysed by argininosuccinate lyase: asl (129113600).
* N-Acetyl-L-aspartate => N-Acetylaspartylglutamate. ATP + N-Acetyl-L-aspartate + L-Glutamate <=> ADP + Orthophosphate + N-Acetylaspartylglutamate (R10678, EC 6.3.2.41). Catalysed by beta-citrylglutamate/N-acetylaspartylglutamate synthase: rimkla.

[Compounds on the reference map, across all species]
Ammonia; Pyruvate; L-Glutamate; 2-Oxoglutarate; Oxaloacetate; L-Alanine; Succinate; L-Aspartate; L-Glutamine; Fumarate; L-Asparagine; Citrate; Carbamoyl phosphate; Succinate semialdehyde; 4-Aminobutanoate; D-Glucosamine 6-phosphate; D-Aspartate; N-Carbamoyl-L-aspartate; 2-Oxoglutaramate; N-Acetyl-L-aspartate; 2-Oxosuccinamate; 5-Phosphoribosylamine; N-(L-Arginino)succinate; N6-(1,2-Dicarboxyethyl)-AMP; (S)-1-Pyrroline-5-carboxylate; N-Acetylaspartylglutamate; beta-Citryl-L-glutamate; N-Acetylaspartylglutamylglutamate

[Modules complete in this genome]
* GABA (gamma-Aminobutyrate) shunt (M00027)

[Related pathways]
* Glycolysis / Gluconeogenesis; Citrate cycle (TCA cycle); Arginine biosynthesis; Purine metabolism; Pyrimidine metabolism; Glycine, serine and threonine metabolism; Arginine and proline metabolism; Histidine metabolism; beta-Alanine metabolism; D-Amino acid metabolism; Glutathione metabolism; Amino sugar and nucleotide sugar metabolism; Pyruvate metabolism; Glyoxylate and dicarboxylate metabolism; Butanoate metabolism; Nicotinate and nicotinamide metabolism; Pantothenate and CoA biosynthesis; Porphyrin metabolism; Nitrogen metabolism
